# Ribosome - Aeromonas schubertii
KEGG pathway asr03010
Organism: Aeromonas schubertii (Prokaryotes > Bacteria > other Gammaproteobacteria > Aeromonas)
Projected from a reference pathway through KEGG orthologs, so not all of it need apply to this organism.
Only part of this genome's gene assignments is listed here.
Class: Genetic Information Processing > Translation

Genes
  rplA (WL1483_1638): large subunit ribosomal protein L1 [K02863]
  rplJ (WL1483_976): large subunit ribosomal protein L10 [K02864]
  rplK (WL1483_2990): large subunit ribosomal protein L11 [K02867]
  rplM (WL1483_2818): large subunit ribosomal protein L13 [K02871]
  rplN (WL1483_1188): large subunit ribosomal protein L14 [K02874]
  rplO (WL1483_3583): large subunit ribosomal protein L15 [K02876]
  rplP (WL1483_1334): large subunit ribosomal protein L16 [K02878]
  rplQ (WL1483_3873): large subunit ribosomal protein L17 [K02879]
  rplR (WL1483_1127): large subunit ribosomal protein L18 [K02881]
  rplS (WL1483_4070): large subunit ribosomal protein L19 [K02884]
  rplB (WL1483_226): large subunit ribosomal protein L2 [K02886]
  rplT (WL1483_2362): large subunit ribosomal protein L20 [K02887]
  rplU (WL1483_2499): large subunit ribosomal protein L21 [K02888]
  rplV (WL1483_1514): large subunit ribosomal protein L22 [K02890]
  rplW (WL1483_562): large subunit ribosomal protein L23 [K02892]
  rplX (WL1483_2919): large subunit ribosomal protein L24 [K02895]
  rplY (WL1483_3161): large subunit ribosomal protein L25 [K02897]
  rpmA (WL1483_3156): large subunit ribosomal protein L27 [K02899]
  rpmB (WL1483_1761): large subunit ribosomal protein L28 [K02902]
  rpmC (WL1483_1364): large subunit ribosomal protein L29 [K02904]
  rplC (WL1483_1886): large subunit ribosomal protein L3 [K02906]
  rpmD (WL1483_4171): large subunit ribosomal protein L30 [K02907]
  rpmE (WL1483_4156): large subunit ribosomal protein L31 [K02909]
  rpmF (WL1483_2832): large subunit ribosomal protein L32 [K02911]
  rpmG (WL1483_1268): large subunit ribosomal protein L33 [K02913]
  rpmI (WL1483_3810): large subunit ribosomal protein L35 [K02916]
  rplD (WL1483_1983): large subunit ribosomal protein L4 [K02926]
  rplE (WL1483_3099): large subunit ribosomal protein L5 [K02931]
  rplF (WL1483_991): large subunit ribosomal protein L6 [K02933]
  rplL (WL1483_3568): large subunit ribosomal protein L7/L12 [K02935]
  rplI (WL1483_2029): large subunit ribosomal protein L9 [K02939]
  rpsA (WL1483_3625): small subunit ribosomal protein S1 [K02945]
  rpsJ (WL1483_3269): small subunit ribosomal protein S10 [K02946]
  rpsK (WL1483_195): small subunit ribosomal protein S11 [K02948]
  rpsN (WL1483_2565): small subunit ribosomal protein S14 [K02954]
  rpsO (WL1483_2800): small subunit ribosomal protein S15 [K02956]
  rpsP (WL1483_497): small subunit ribosomal protein S16 [K02959]
  rpsQ (WL1483_3155): small subunit ribosomal protein S17 [K02961]
  rpsR (WL1483_1685): small subunit ribosomal protein S18 [K02963]
  rpsS (WL1483_1885): small subunit ribosomal protein S19 [K02965]
  rpsB (WL1483_2348): small subunit ribosomal protein S2 [K02967]
  rpsT (WL1483_775): small subunit ribosomal protein S20 [K02968]
  rpsU (WL1483_3203): small subunit ribosomal protein S21 [K02970]
  rpsC (WL1483_1826): small subunit ribosomal protein S3 [K02982]
  rpsD (WL1483_1723): small subunit ribosomal protein S4 [K02986]
  rpsE (WL1483_2627): small subunit ribosomal protein S5 [K02988]
  rpsF (WL1483_2463): small subunit ribosomal protein S6 [K02990]
  rpsG (WL1483_2203): small subunit ribosomal protein S7 [K02992]
  rpsH (WL1483_3677): small subunit ribosomal protein S8 [K02994]
  rpsI (WL1483_2446): small subunit ribosomal protein S9 [K02996]
